Organism: Zostera marina
Source: MapMan bin assignment (PLAZA 5.0)

Genes assigned to this bin (1):
- Zosma02g16520

MapMan bin: Lipid metabolism > sphingolipid biosynthesis > sphingoid long-chain base kinase
Identifier: 5.4.8
Parent bin: Lipid metabolism > sphingolipid biosynthesis
